Galactose metabolism - Scylla paramamosain (green mud crab)
KEGG pathway sprm00052
Organism: Scylla paramamosain (green mud crab) (Eukaryotes > Animals > other Arthropods > Crustaceans)
Genes are placed on KEGG's reference pathway by orthology. The organism may not use every step.
Only part of this genome's gene assignments is listed here.
Class: Metabolism > Carbohydrate metabolism

[Galactose degradation, Leloir pathway, galactose => alpha-D-glucose-1P (module M00632, partly present)]
1) D-Galactose <=> alpha-D-Galactose (R10619, EC 5.1.3.3). Catalysed by aldose 1-epimerase: 135111389.
2) alpha-D-Galactose => alpha-D-Galactose 1-phosphate. ATP + alpha-D-Galactose <=> ADP + alpha-D-Galactose 1-phosphate (R01092, EC 2.7.1.6). Catalysed by galactokinase: 135092020.
3) alpha-D-Galactose 1-phosphate + UDP-glucose <=> UDP-alpha-D-galactose + D-Glucose 1-phosphate. Reaction R00955.
4) UDP-alpha-D-galactose <=> UDP-glucose. Reaction R00291.

[Further reactions]
- D-Galactose <=> Galactitol. D-Galactose + NADH + H+ <=> Galactitol + NAD+ (R01093, EC 1.1.1.21). Catalysed by aldehyde reductase: 135103476.
- D-Tagatose 6-phosphate <=> D-Tagatose 1,6-bisphosphate. D-Tagatose 6-phosphate + ATP <=> D-Tagatose 1,6-bisphosphate + ADP (R03236, EC 2.7.1.11). Catalysed by 6-phosphofructokinase 1: Pfk (135093273).
- D-Tagatose 6-phosphate <=> D-Tagatose 1,6-bisphosphate. CTP + D-Tagatose 6-phosphate <=> CDP + D-Tagatose 1,6-bisphosphate (R03237, EC 2.7.1.11). Catalysed by 6-phosphofructokinase 1: Pfk.
- D-Tagatose 6-phosphate <=> D-Tagatose 1,6-bisphosphate. UTP + D-Tagatose 6-phosphate <=> UDP + D-Tagatose 1,6-bisphosphate (R03238, EC 2.7.1.11). Catalysed by 6-phosphofructokinase 1: Pfk.
- D-Tagatose 6-phosphate <=> D-Tagatose 1,6-bisphosphate. ITP + D-Tagatose 6-phosphate <=> IDP + D-Tagatose 1,6-bisphosphate (R03239, EC 2.7.1.11). Catalysed by 6-phosphofructokinase 1: Pfk.
- D-Galactose <=> Galactitol. D-Galactose + NADPH + H+ <=> Galactitol + NADP+ (R01095, EC 1.1.1.21). Catalysed by aldehyde reductase: 135103476.
- alpha-D-Glucose <=> alpha-D-Glucose 6-phosphate. ATP + alpha-D-Glucose <=> ADP + alpha-D-Glucose 6-phosphate (R01786, EC 2.7.1.1). Catalysed by hexokinase: 135101160.
- D-Glucose 1-phosphate <=> alpha-D-Glucose 6-phosphate (R00959, EC 5.4.2.2). Catalysed by phosphoglucomutase: Pgm1 (135106624).

[Modules complete in this genome]
- UDP-Gal biosynthesis, Gal => UDP-Gal (M00554)
